Organism: Serinus canaria. Proteins placed by automatic annotation (unreviewed entries).

Sub-pathway: (R)-noradrenaline from dopamine
Step 1 of 1: dopamine beta-monooxygenase (EC 1.14.17.1). Genes: DBH (A0A8C9MJF6)
  dopamine + 2 L-ascorbate + O2 = (R)-noradrenaline + 2 monodehydro-L-ascorbate radical + H2O [RHEA:19117]

Pathway: (R)-noradrenaline biosynthesis (catecholamine biosynthesis) in Serinus canaria.
